Pathway: IL-17 signaling pathway - Eptesicus fuscus (big brown bat)
KEGG pathway efus04657
Organism: Eptesicus fuscus (big brown bat) (Eukaryotes > Animals > Mammals > Chiroptera)
Genes are placed on KEGG's reference pathway by orthology. The organism may not use every step.
Class: Organismal Systems > Immune system

Interactions and regulation (reference wiring, genes placed by orthology)
* IL25 activates the complex of IL17RA + IL17RB.
* The complex of IL17RA + IL17RB activates TRADD and the complex of TRAF6 + TRAF3IP2.
* TRADD activates FADD.
* FADD activates CASP3/CASP8.
* The complex of TRAF6 + TRAF3IP2 indirectly activates NFKB1/RELA and FOS group (FOS, FOSB, JUN, JUND, FOSL1).
* FOS group induces expression of IL4, IL5, IL13, CCL17 and 103291685 [CCL11].
* NFKB1/RELA induces expression of IL4, IL5, IL13, CCL17 and 103291685 [CCL11].
* TRAF3IP2 activates IL17A and IL17RA.
* IL17A activates the complex of IL17RA + IL17RC.
* The complex of IL17RA + IL17RC indirectly activates MAPK1/MAPK3 and GSK3B.
* The complex of IL17RA + IL17RC binds TRAF3IP2.
* TRAF3IP2 activates the complex of TRAF5 + TRAF2.
* TRAF3IP2 activates TRAF6 by ubiquitination.
* TRAF6 activates the complex of MAP3K7 + TAB3 + TAB2 and CEBPB.
* TRAF6 indirectly activates MAPK14 group (MAPK14, MAPK13, MAPK12, MAPK11, MAPK10, MAPK8, MAPK9, MAPK1, MAPK3, MAPK6, MAPK4, MAPK7, MAPK15).
* The complex of MAP3K7 + TAB3 + TAB2 activates the complex of IKBKB + CHUK + IKBKG by phosphorylation.
* The complex of IKBKB + CHUK + IKBKG phosphorylates NFKBIA.
* MAPK14 group activates FOS group.
* FOS group induces expression of 103288017 [CXCL1_2_3]/103288018 [CXCL1_2_3]/129151883 [CXCL1_2_3], CXCL6, CXCL8/129150475 [IL8], CXCL10, 103291683 [CCL2], CCL20, IL6, TNF, PTGS2, CSF3, CSF2, MUC5AC, 103290213 [S100A7] group (103290213 [S100A7], 103294107 [S100A7], 103299028 [S100A7], 129147048 [S100A7], 129147108 [S100A7], 129147882 [S100A7], 129147887 [S100A7], 129147888 [S100A7], 129147895 [S100A7]), S100A8, S100A9, LCN2, MMP1, 103292966 [MMP3]/129151149 [MMP3], MMP9 and MMP13.
* CEBPB induces expression of 103288017 [CXCL1_2_3]/103288018 [CXCL1_2_3]/129151883 [CXCL1_2_3], CXCL6, CXCL8/129150475 [IL8], CXCL10, 103291683 [CCL2], CCL20, IL6, TNF, PTGS2, CSF3, CSF2, MUC5AC, 103290213 [S100A7] group, S100A8, S100A9, LCN2, MMP1, 103292966 [MMP3]/129151149 [MMP3], MMP9 and MMP13.
* The complex of TRAF5 + TRAF2 activates ELAVL1.
* The complex of TRAF5 + TRAF2 inhibits SRSF1.
* GSK3B inhibits CEBPB by phosphorylation.
* MAPK1/MAPK3 inhibits CEBPB by phosphorylation.
* TRAF3 inhibits the complex of IL17RA + IL17RC.
* The complex of TNFAIP3 + ANAPC5 inhibits TRAF6.
* The complex of TNFAIP3 + ANAPC5 binds the complex of IL17RA + IL17RC.
* TBK1 inhibits TRAF3IP2 by phosphorylation.
* NFKB1/RELA induces expression of 103288017 [CXCL1_2_3]/103288018 [CXCL1_2_3]/129151883 [CXCL1_2_3], CXCL6, CXCL8/129150475 [IL8], CXCL10, 103291683 [CCL2], CCL20, IL6, TNF, PTGS2, CSF3, CSF2, MUC5AC, 103290213 [S100A7] group, S100A8, S100A9, LCN2, MMP1, 103292966 [MMP3]/129151149 [MMP3], MMP9 and MMP13.
* NFKB1/RELA dissociates from NFKBIA.
* IL17F activates the complex of IL17RA + IL17RC.
* TRAF4 inhibits TRAF3IP2.
* IKBKE activates TRAF3IP2 by phosphorylation.
* USP25 inhibits TRAF6 and the complex of TRAF5 + TRAF2.
* IL17C activates the complex of IL17RA + IL17RE.
* The complex of IL17RA + IL17RE activates the complex of TRAF6 + TRAF3IP2.
* The complex of TRAF6 + TRAF3IP2 indirectly activates NFKB1/RELA and FOS group.
* FOS group induces expression of IL1B and IFNG.
* NFKB1/RELA induces expression of IL1B and IFNG.
* IL17B activates IL17RB.
* IL17RB activates the complex of TRAF6 + TRAF3IP2.
* The complex of TRAF6 + TRAF3IP2 indirectly activates NFKB1/RELA and FOS group.

Genes
* MMP1 (103292965): interstitial collagenase [K01388; EC 3.4.24.7]
* 103292966: stromelysin-1 [K01394; EC 3.4.24.17]
* 129151149: LOW QUALITY PROTEIN: stromelysin-2-like [K01394; EC 3.4.24.17]
* MMP9 (103301946): matrix metalloproteinase-9 [K01403; EC 3.4.24.35]
* CASP3 (103295435): caspase-3 isoform X1 [K02187; EC 3.4.22.56]
* FADD (103291049): FAS-associated death domain protein [K02373]
* NFKB1 (103299786): nuclear factor NF-kappa-B p105 subunit [K02580]
* GSK3B (103290720): glycogen synthase kinase-3 beta isoform X3 [K03083; EC 2.7.11.26]
* TNF (103300478): tumor necrosis factor isoform X1 [K03156]
* TRADD (103284564): tumor necrosis factor receptor type 1-associated DEATH domain protein isoform X2 [K03171]
* TRAF2 (103295968): TNF receptor-associated factor 2 [K03173; EC 2.3.2.27]
* TRAF3 (103301807): TNF receptor-associated factor 3 [K03174]
* TRAF6 (103290874): TNF receptor-associated factor 6 [K03175; EC 2.3.2.27]
* ANAPC5 (103287030): anaphase-promoting complex subunit 5 [K03352]
* HSP90AB1 (103296621): heat shock protein HSP 90-beta [K04079]
* HSP90AA1 (103298031): heat shock protein HSP 90-alpha [K04079]
* MAPK1 (103287001): mitogen-activated protein kinase 1 isoform X1 [K04371; EC 2.7.11.24]
* MAPK3 (103296283): mitogen-activated protein kinase 3 [K04371; EC 2.7.11.24]
* FOS (103283560): protein c-Fos [K04379]
* CASP8 (103290541): caspase-8 [K04398; EC 3.4.22.61]
* TAB2 (103302357): TGF-beta-activated kinase 1 and MAP3K7-binding protein 2 isoform X1 [K04404]
* MAP3K7 (103293777): mitogen-activated protein kinase kinase kinase 7 isoform X2 [K04427; EC 2.7.11.25]
* MAPK10 (103287875): mitogen-activated protein kinase 10 isoform X1 [K04440; EC 2.7.11.24]
* MAPK8 (103292821): mitogen-activated protein kinase 8 isoform X1 [K04440; EC 2.7.11.24]
* MAPK9 (103301660): mitogen-activated protein kinase 9 isoform X2 [K04440; EC 2.7.11.24]
* MAPK14 (103295508): mitogen-activated protein kinase 14 isoform X3 [K04441; EC 2.7.11.24]
* MAPK13 (103295577): mitogen-activated protein kinase 13 [K04441; EC 2.7.11.24]
* MAPK12 (103298650): mitogen-activated protein kinase 12 [K04441; EC 2.7.11.24]
* MAPK11 (103298707): mitogen-activated protein kinase 11 isoform X1 [K04441; EC 2.7.11.24]
* JUN (103284067): transcription factor Jun [K04448]
* JUND (103299547): transcription factor JunD [K04449]
* MAPK7 (103299365): mitogen-activated protein kinase 7 isoform X1 [K04464; EC 2.7.11.24]
* CHUK (103288473): inhibitor of nuclear factor kappa-B kinase subunit alpha isoform X1 [K04467; EC 2.7.11.10]
* FOSL1 (103290970): fos-related antigen 1 [K04502]
* IL1B (103303246): interleukin-1 beta [K04519]
* IFNG (103292513): interferon gamma [K04687]
* NFKBIA (103301979): NF-kappa-B inhibitor alpha [K04734]
* RELA (103291087): transcription factor p65 isoform X1 [K04735]
* IL17RA (103304405): interleukin-17 receptor A [K05164]
* IL17RB (103290459): interleukin 17 receptor B [K05165]
* IL17RC (103295470): interleukin 17 receptor C [K05166]
* IL17RE (103299483): interleukin 17 receptor E [K05168]
* IL6 (103292051): interleukin-6 [K05405]
* TBK1 (103292497): serine/threonine-protein kinase TBK1 isoform X1 [K05410; EC 2.7.11.10]
* CSF3 (103297192): granulocyte colony-stimulating factor isoform X2 [K05423]
* CSF2 (103286945): granulocyte-macrophage colony-stimulating factor [K05427]
* IL5 (103286870): interleukin-5 [K05428]
* IL4 (103290101): interleukin-4 [K05430]
* IL13 (103290112): interleukin-13 [K05435]
* IL17A (103300622): interleukin-17A isoform X1 [K05489]
* IL17B (103295736): interleukin-17B [K05490]
* IL17C (103284749): interleukin-17C [K05491]
* IL17D (103301252): interleukin-17D [K05492]
* IL25 (103301551): interleukin-25 [K05493]
* IL17F (103300633): interleukin-17F [K05494]
* 103288017: growth-regulated protein homolog gamma-like [K05505]
* 103288018: growth-regulated protein homolog gamma-like [K05505]
* 129151883: growth-regulated protein homolog gamma-like isoform X1 [K05505]
* CXCL6 (114232258): C-X-C motif chemokine 6 [K05506]
* MAPK6 (103287438): mitogen-activated protein kinase 6 [K06855; EC 2.7.11.24]
* MAPK4 (103292170): mitogen-activated protein kinase 4 isoform X1 [K06855; EC 2.7.11.24]
* IKBKB (103288179): inhibitor of nuclear factor kappa-B kinase subunit beta [K07209; EC 2.7.11.10]
* IKBKG (103302255): NF-kappa-B essential modulator [K07210]
* IKBKE (103297481): inhibitor of nuclear factor kappa-B kinase subunit epsilon [K07211; EC 2.7.11.10]
* MMP13 (103292969): matrix metalloproteinase-13 (collagenase 3) [K07994; EC 3.4.24.-]
* FOSB (103301383): protein FosB isoform X1 [K09029]
* HSP90B1 (103288948): endoplasmin isoform X1 [K09487]
* TRAF4 (103291725): TNF receptor-associated factor 4 [K09848]
* TRAF5 (103290060): TNF receptor-associated factor 5 [K09849]
* 129150475: interleukin-8-like [K10030]
* CXCL8 (129150773): interleukin-8 [K10030]
* CEBPB (103285743): CCAAT/enhancer binding protein (C/EBP), beta [K10048]
* USP25 (103302133): ubiquitin carboxyl-terminal hydrolase 25 isoform X1 [K11849; EC 3.4.19.12]
* TNFAIP3 (103305243): tumor necrosis factor alpha-induced protein 3 [K11859; EC 3.4.19.12]
* PTGS2 (103290037): prostaglandin G/H synthase 2 [K11987; EC 1.14.99.1]
* CXCL10 (103304839): C-X-C motif chemokine 10 [K12671]
* TAB3 (103297850): TGF-beta-activated kinase 1 and MAP3K7-binding protein 3 [K12793]
* SRSF1 (103291656): serine/arginine-rich splicing factor 1 isoform X3 [K12890]
* ELAVL1 (103295030): ELAV-like protein 1 [K13088]
* MUC5AC (103302563): mucin-5 [K13908]
* 103291683: C-C motif chemokine 2 [K14624]
* CCL20 (103289250): C-C motif chemokine 20 isoform X1 [K14625]
* 103291685: eotaxin-like [K16597]
* MAPK15 (103302710): mitogen-activated protein kinase 15 [K19603; EC 2.7.11.24]
* CCL17 (103295879): C-C motif chemokine 17 isoform X1 [K21083]
* TRAF3IP2 (103302134): adaptor protein CIKS [K21124]
* 103290213: protein S100-A7-like [K21126]
* 103294107: protein S100-A7-like [K21126]
* 103299028: protein S100-A7 [K21126]
* 129147048: protein S100-A7-like [K21126]
* 129147108: protein S100-A7-like [K21126]
* 129147882: protein S100-A7-like isoform X1 [K21126]
* 129147887: protein S100-A7-like [K21126]
* 129147888: protein S100-A7-like [K21126]
* 129147895: protein S100-A7-like isoform X1 [K21126]
* S100A8 (103291249): protein S100-A8 [K21127]
* S100A9 (103291363): protein S100-A9 [K21128]
* LCN2 (103296184): lipocalin 2 [K21129]
